O-Antigen repeat unit biosynthesis - Pedobacter steynii
KEGG pathway psty00542
Organism: Pedobacter steynii (Prokaryotes > Bacteria > Bacteroidota > Pedobacter)
Derived from the reference map by orthology, which does not show that the pathway is active here.
Class: Metabolism > Glycan biosynthesis and metabolism

[Genes]
  BFS30_09955: hypothetical protein [K02851; EC 2.7.8.33, 2.7.8.35]
